# beta-Alanine metabolism - Yersinia canariae
KEGG pathway yca00410
Organism: Yersinia canariae (Prokaryotes > Bacteria > Enterobacteria > Yersinia)
The steps and any description are KEGG's general ones. This genome's genes are matched to them by orthology.
Only part of this genome's gene assignments is listed here.
Class: Metabolism > Metabolism of other amino acids

## Reactions
* Propanoyl-CoA <=> Propenoyl-CoA. Electron-transferring flavoprotein + Propanoyl-CoA <=> Reduced electron-transferring flavoprotein + Propenoyl-CoA (R04432, EC 1.3.8.1). Catalysed by butyryl-CoA dehydrogenase: F0T03_01625.
* Propanoyl-CoA <=> Propenoyl-CoA. Propanoyl-CoA + Oxygen <=> Propenoyl-CoA + Hydrogen peroxide (R12356, EC 1.3.3.6). Catalysed by acyl-CoA oxidase: F0T03_12645.
* Propenoyl-CoA <=> 3-Hydroxypropionyl-CoA. 3-Hydroxypropionyl-CoA <=> Propenoyl-CoA + H2O (R03045, EC 4.2.1.17). Catalysed by 3-hydroxyacyl-CoA dehydrogenase / enoyl-CoA hydratase / 3-hydroxybutyryl-CoA epimerase: fadJ (F0T03_07340); 3-hydroxyacyl-CoA dehydrogenase / enoyl-CoA hydratase / 3-hydroxybutyryl-CoA epimerase / enoyl-CoA isomerase: fadB (F0T03_01365).
* beta-Alanine => Pantothenate. ATP + (R)-Pantoate + beta-Alanine <=> AMP + Diphosphate + Pantothenate (R02473, EC 6.3.2.1). Catalysed by pantoate--beta-alanine ligase: panC (F0T03_04180).
* L-Aspartate => beta-Alanine. L-Aspartate <=> beta-Alanine + CO2 (R00489, EC 4.1.1.11, 4.1.1.15). Catalysed by aspartate 1-decarboxylase: panD (F0T03_04175); glutamate decarboxylase: F0T03_19060.
